A KEGG organism pathway
Organism: Candidatus Tyloplasma litorale (Prokaryotes > Bacteria > Mycoplasmatota > Tyloplasma)
Genes are placed on KEGG's reference pathway by orthology. The organism may not use every step.
Only part of this genome's gene assignments is listed here.

[Genes]
ligA (TYPL_0830): DNA ligase (NAD+) [K01972; EC 6.5.1.2]
dnaE (TYPL_1050): DNA polymerase III subunit alpha [K02337; EC 2.7.7.7]
dnaN (TYPL_0030): DNA polymerase III subunit beta [K02338; EC 2.7.7.7]
TYPL_0100: DNA polymerase III subunit gamma/tau [K02343; EC 2.7.7.7]
TYPL_0600: single-strand DNA-binding protein [K03111]
pcrA (TYPL_3110): ATP-dependent DNA helicase UvrD/PcrA/SRS2 [K03657; EC 5.6.2.4]
polC (TYPL_3500): DNA polymerase III subunit alpha, Gram-positive type [K03763; EC 2.7.7.7]

The pathway described above: Mismatch repair - Candidatus Tyloplasma litorale
KEGG pathway tll03430
Class: Genetic Information Processing > Replication and repair
